# TTC1
Organism: Homo sapiens
Evidence: text mining, prediction, high-throughput screens or automatic expansion of pathway diagrams; not curated as such by hand
Identifier: Q99614
Protein name: Tetratricopeptide repeat protein 1

Text-mined or predicted regulation:
Transcription factors without a cited paper, each regulates transcription of TTC1: CTCF [ARACNe-GTEx, PAZAR, DoRothEA confidence D]; E2F1, FOXA1, PRDM14, SOX2, SPI1, STAT1, TFAP2C [PAZAR, DoRothEA confidence D]; EPAS1, HOXB7 [ReMap, DoRothEA confidence D]; JUND [ENCODE-proximal]